beta-Alanine metabolism - Klebsiella aerogenes KCTC 2190
KEGG pathway eae00410
Organism: Klebsiella aerogenes KCTC 2190 (Prokaryotes > Bacteria > Enterobacteria > Klebsiella)
Projected from a reference pathway through KEGG orthologs, so not all of it need apply to this organism.
Class: Metabolism > Metabolism of other amino acids

Reactions
* Propenoyl-CoA <=> 3-Hydroxypropionyl-CoA. 3-Hydroxypropionyl-CoA <=> Propenoyl-CoA + H2O (R03045, EC 4.2.1.17). Catalysed by enoyl-CoA hydratase: EAE_20490; 3-hydroxyacyl-CoA dehydrogenase / enoyl-CoA hydratase / 3-hydroxybutyryl-CoA epimerase: fadJ (EAE_24665); 3-hydroxyacyl-CoA dehydrogenase / enoyl-CoA hydratase / 3-hydroxybutyryl-CoA epimerase / enoyl-CoA isomerase: fadB (EAE_08050).
* 3-Oxopropanoate => Acetyl-CoA. 3-Oxopropanoate + CoA + NAD+ <=> Acetyl-CoA + CO2 + NADH + H+ (R00705, EC 1.2.1.18, 1.2.1.27). Catalysed by malonate-semialdehyde dehydrogenase (acetylating) / methylmalonate-semialdehyde dehydrogenase: EAE_09795.
* 3-Oxopropanoate => Acetyl-CoA. 3-Oxopropanoate + CoA + NADP+ <=> Acetyl-CoA + CO2 + NADPH + H+ (R00706, EC 1.2.1.18). Catalysed by malonate-semialdehyde dehydrogenase (acetylating) / methylmalonate-semialdehyde dehydrogenase: EAE_09795.
* beta-Alanine <=> 3-Oxopropanoate. beta-Alanine + 2-Oxoglutarate <=> 3-Oxopropanoate + L-Glutamate (R00908, EC 2.6.1.19). Catalysed by 4-aminobutyrate aminotransferase: EAE_15910; 4-aminobutyrate aminotransferase / (S)-3-amino-2-methylpropionate transaminase / 5-aminovalerate transaminase: EAE_12070.
* beta-Alanine => Pantothenate. ATP + (R)-Pantoate + beta-Alanine <=> AMP + Diphosphate + Pantothenate (R02473, EC 6.3.2.1). Catalysed by pantoate--beta-alanine ligase: panC (EAE_11490).
* L-Aspartate => beta-Alanine. L-Aspartate <=> beta-Alanine + CO2 (R00489, EC 4.1.1.11). Catalysed by aspartate 1-decarboxylase: EAE_11485.
* 5,6-Dihydrouracil <=> 3-Ureidopropionate. 5,6-Dihydrouracil + H2O <=> 3-Ureidopropionate (R02269, EC 3.5.2.2). Catalysed by dihydropyrimidinase: EAE_17685.
* 4-Aminobutyraldehyde => 4-Aminobutanoate. 4-Aminobutyraldehyde + NAD+ + H2O <=> 4-Aminobutanoate + NADH + H+ (R02549, EC 1.2.1.19). Catalysed by aminobutyraldehyde dehydrogenase: EAE_20130.
* 1,3-Diaminopropane => 3-Aminopropanal. 1,3-Diaminopropane + Oxygen + H2O <=> 3-Aminopropanal + Ammonia + Hydrogen peroxide (R03139, EC 1.4.3.21). Catalysed by primary-amine oxidase: tynA (EAE_20530).

Compounds on the reference map, across all species
Acetyl-CoA; L-Aspartate; Malonyl-CoA; beta-Alanine; Propanoyl-CoA; Uracil; L-Histidine; 3-Oxopropanoate; Spermidine; 4-Aminobutanoate; Malonate; Carnosine; 5,6-Dihydrouracil; 4-Aminobutyraldehyde; Spermine; Propynoate; Pantothenate; Propenoyl-CoA; 1,3-Diaminopropane; 3-Hydroxypropanoate; N-Acetyl-beta-alanine; beta-Alanyl-N(pi)-methyl-L-histidine; beta-Alanyl-CoA; 3-Ureidopropionate; D-4'-Phosphopantothenate; Quinolinate; beta-Alanyl-L-arginine; beta-Alanyl-L-lysine; 3-Aminopropanal; 3-Hydroxypropionyl-CoA; beta-Nitropropanoate; 3-Aminopropiononitrile

Related pathways
* Fatty acid biosynthesis; Pyrimidine metabolism; Alanine, aspartate and glutamate metabolism; Arginine and proline metabolism; Cyanoamino acid metabolism; Propanoate metabolism; Pantothenate and CoA biosynthesis
